# Tyrosine metabolism - Kaistella antarctica
KEGG pathway cant00350
Organism: Kaistella antarctica (Prokaryotes > Bacteria > Bacteroidota > Kaistella)
Genes are placed on KEGG's reference pathway by orthology. The organism may not use every step.
Only part of this genome's gene assignments is listed here.
Class: Metabolism > Amino acid metabolism

Reactions
* L-Tyrosine <=> 3-(4-Hydroxyphenyl)pyruvate. L-Tyrosine + 2-Oxoglutarate <=> 3-(4-Hydroxyphenyl)pyruvate + L-Glutamate (R00734, EC 2.6.1.1, 2.6.1.9). Catalysed by aspartate aminotransferase: aspC_1 (NCTC13489_00837); histidinol-phosphate aminotransferase: hisC (NCTC13489_00306).
* 3-(4-Hydroxyphenyl)pyruvate => Homogentisate. 3-(4-Hydroxyphenyl)pyruvate + Oxygen <=> Homogentisate + CO2 (R02521, EC 1.13.11.27). Catalysed by 4-hydroxyphenylpyruvate dioxygenase: hpd (NCTC13489_01434).
* Homogentisate => 4-Maleylacetoacetate. Homogentisate + Oxygen <=> 4-Maleylacetoacetate (R02519, EC 1.13.11.5). Catalysed by homogentisate 1,2-dioxygenase: NCTC13489_01429.
* Succinate semialdehyde => Succinate. Succinate semialdehyde + NAD+ + H2O <=> Succinate + NADH + H+ (R00713, EC 1.2.1.16). Catalysed by succinate-semialdehyde dehydrogenase / glutarate-semialdehyde dehydrogenase: sad (NCTC13489_02751).
* Succinate semialdehyde => Succinate. Succinate semialdehyde + NADP+ + H2O <=> Succinate + NADPH + H+ (R00714, EC 1.2.1.16, 1.2.1.79). Catalysed by succinate-semialdehyde dehydrogenase / glutarate-semialdehyde dehydrogenase: sad.
